N(7)-methylguanine-tRNA biosynthesis in Pelagimonas phthalicica

Class: tRNA modification. Proteins placed by automatic annotation (unreviewed entries).

Member: tRNA (guanine(46)-N(7))-methyltransferase (EC 2.1.1.33). Genes: trmB (TRP8649_04315, A0A238JIG7)
  guanosine(46) in tRNA + S-adenosyl-L-methionine = N(7)-methylguanosine(46) in tRNA + S-adenosyl-L-homocysteine [RHEA:42708]
